A KEGG organism pathway
Organism: Sphingomonas suaedae (Prokaryotes > Bacteria > Alphaproteobacteria > Sphingomonas)
Derived from the reference map by orthology, which does not show that the pathway is active here.

Reaction sequence 1
1. Phosphatidate => CDP-diacylglycerol. CTP + Phosphatidate <=> Diphosphate + CDP-diacylglycerol (R01799, EC 2.7.7.41). Catalysed by phosphatidate cytidylyltransferase: FPZ54_04935.
2. CDP-diacylglycerol => Phosphatidylserine. CDP-diacylglycerol + L-Serine <=> CMP + Phosphatidylserine (R01800, EC 2.7.8.8). Catalysed by CDP-diacylglycerol---serine O-phosphatidyltransferase: pssA (FPZ54_04970).
3. Phosphatidylserine => Phosphatidylethanolamine. Phosphatidylserine <=> Phosphatidylethanolamine + CO2 (R02055, EC 4.1.1.65). Catalysed by phosphatidylserine decarboxylase: FPZ54_04975.

Further reactions
* 1,2-Diacyl-sn-glycerol => Diacylglycerylhomoserine. 1,2-Diacyl-sn-glycerol + S-Adenosyl-L-methionine <=> Diacylglycerylhomoserine + 5'-Methylthioadenosine (R09072). Catalysed by S-adenosylmethionine-diacylglycerol 3-amino-3-carboxypropyl transferase: FPZ54_15325.
* Diacylglycerylhomoserine => Diacylglyceryl-N,N,N-trimethylhomoserine. Diacylglycerylhomoserine + 3 S-Adenosyl-L-methionine <=> Diacylglyceryl-N,N,N-trimethylhomoserine + 3 S-Adenosyl-L-homocysteine (R09073). Catalysed by S-adenosylmethionine-diacylgycerolhomoserine-N-methlytransferase: FPZ54_15320.
* sn-Glycero-3-phosphocholine => sn-Glycerol 3-phosphate + Choline. sn-Glycero-3-phosphocholine + H2O <=> Choline + sn-Glycerol 3-phosphate (R01030, EC 3.1.4.46). Catalysed by glycerophosphoryl diester phosphodiesterase: FPZ54_06305, FPZ54_09555.
* sn-Glycerol 3-phosphate <=> Glycerone phosphate. sn-Glycerol 3-phosphate + NAD+ <=> Glycerone phosphate + NADH + H+ (R00842, EC 1.1.1.94). Catalysed by glycerol-3-phosphate dehydrogenase (NAD(P)+): FPZ54_14370.
* 1-Acyl-sn-glycerol 3-phosphate => Phosphatidate. Phosphatidate + CoA <=> 1-Acyl-sn-glycerol 3-phosphate + Acyl-CoA (R02241, EC 2.3.1.51). Catalysed by 1-acyl-sn-glycerol-3-phosphate acyltransferase: FPZ54_15555.
* sn-Glycerol 3-phosphate <=> Glycerone phosphate. sn-Glycerol 3-phosphate + NADP+ <=> Glycerone phosphate + NADPH + H+ (R00844, EC 1.1.1.94). Catalysed by glycerol-3-phosphate dehydrogenase (NAD(P)+): FPZ54_14370.
* sn-Glycerol 3-phosphate => 1-Acyl-sn-glycerol 3-phosphate. Acyl phosphate + sn-Glycerol 3-phosphate <=> 1-Acyl-sn-glycerol 3-phosphate + Orthophosphate (R12241, EC 2.3.1.275). Catalysed by acyl phosphate:glycerol-3-phosphate acyltransferase: plsY (FPZ54_17170).
* sn-Glycero-3-phosphoethanolamine => Ethanolamine + sn-Glycerol 3-phosphate. sn-Glycero-3-phosphoethanolamine + H2O <=> Ethanolamine + sn-Glycerol 3-phosphate (R01470, EC 3.1.4.46). Catalysed by glycerophosphoryl diester phosphodiesterase: FPZ54_06305, FPZ54_09555.
* CDP-diacylglycerol => Phosphatidylglycerophosphate. CDP-diacylglycerol + sn-Glycerol 3-phosphate <=> CMP + Phosphatidylglycerophosphate (R01801, EC 2.7.8.5). Catalysed by CDP-diacylglycerol---glycerol-3-phosphate 3-phosphatidyltransferase: pgsA (FPZ54_04835).
* Phosphatidylglycerol => Cardiolipin. 2 Phosphatidylglycerol <=> Cardiolipin + Glycerol (R07390, EC 2.7.8.-). Catalysed by cardiolipin synthase A/B: FPZ54_12850.

Other genes on the map
* FPZ54_03800: alpha/beta hydrolase [K01048; EC 3.1.1.5]
* FPZ54_09885: alpha/beta hydrolase [K01048; EC 3.1.1.5]

This pathway is Glycerophospholipid metabolism - Sphingomonas suaedae.
KEGG pathway ssua00564
Class: Metabolism > Lipid metabolism

Modules complete in this genome
* Phosphatidylethanolamine (PE) biosynthesis, PA => PS => PE (M00093)
